# Protein homeostasis > ubiquitin-proteasome system > ubiquitin-fold protein deconjugation > UFM deconjugation > UFM1-specific protease

Organism: Setaria viridis
Source: MapMan bin assignment (PLAZA 5.0)

Genes assigned to this bin (1):
- LOC117848701 (probable Ufm1-specific protease)

Identifier: 19.2.3.4.1
Parent bin: Protein homeostasis > ubiquitin-proteasome system > ubiquitin-fold protein deconjugation > UFM deconjugation
